Teichoic acid biosynthesis in Carboxydocella thermautotrophica DSM 16521

Class: Cell wall biogenesis. Proteins placed by automatic annotation (unreviewed entries).

Member: N-acetylglucosaminyldiphosphoundecaprenol N-acetyl-beta-D-mannosaminyltransferase (EC 2.4.1.187). Genes: SAMN02745885_01089 (A0A1T4P0M3)
  UDP-N-acetyl-alpha-D-mannosamine + N-acetyl-alpha-D-glucosaminyl-di-trans,octa-cis-undecaprenyl diphosphate = N-acetyl-beta-D-mannosaminyl-(1->4)-N-acetyl-alpha-D-glucosaminyl di-trans,octa-cis-undecaprenyl diphosphate + UDP + H(+) [RHEA:16053]
